coniferin metabolism

Organism: Marchantia polymorpha
Source: MpolymorphaCyc enzyme list, placed on PMN pathways by enzyme name (computationally predicted pathway/genome database)

Identifier: PWY-116
Pathway class: Lignin Biosynthesis; Phenylpropanoid Derivative Degradation
Evidence in the reference record: experimental
References: PMID 11042211, 10973093, 5593877, 4731963, 11430981, 15907484, 11960740, 14503002, 10430877, 14709025, 15986215, 7765617, 7724669, 10412914, 27355, 10853, 6210530, 15144378

Summary (from the reference record of this pathway):
General background: Glucosyltransferases as one subclass of glycosyltransferases are involved in the glucosylation of a broad variety of secondary plant metabolites, amongst them monolignols involved in the metabolic sequence of lignin biosynthesis. Modifying enzymes such as the multigene family of glucosyltransferases contribute to the plasticity of metabolism where corresponding products are either involved in a particular biosynthetic route or may act as gateways into different metabolic pathways [PMID 11042211] [PMID 10973093]. The presence and significance to lignification of glucosylated cinnamyl alcohols in the cambium of woody plants were emphasized several decades ago by Freudenberg [PMID 5593877]. Although glucosyltransferases in general may cover a broad substrate spectrum it has been demonstrated that certain glucosyltransferases exhibit a rather strict specificity towards their substrates [PMID 4731963] [PMID 11430981] [PMID 15907484]. Extensive research has revised the view about how the metabolic sequence for lignin formation proceeds in plants. It appears that the interconversion of lignin precursors may occur at varied points along the lignification pathway, along a preferred metabolic route, but most probably not at the phenylpropanoid acid stage [PMID 11960740] [PMID 14503002]. Furthermore, the ratio of guaiacyl to syringyl units can be modified at the level of CoA esters, cinnamyl aldehydes [PMID 10430877], cinnamyl alcohols [PMID 14709025] and monolignol glucosides. However, it is still a matter of debate whether and to what extent monomeric alcohol and aldehyde glucosides are involved in the in vivo lignin biosynthesis [PMID 11430981] [PMID 15986215] and more research is needed to address this issue. The CAGT activity obtained from seasonal harvests of cambium and developing xylem appeared synchronously with resumption of cambial cell-division activity and is, as its product coniferin, completely undetectable in dormant tissues. This link between cambial and enzymatic activity still remains to be demonstrated for the enzymatic counterpart of this pathway, the coniferin specific β-glucosidase [PMID 7765617] [PMID 7724669] [PMID 10412914] which liberates the aglycones and makes them available for the final assembly of lignin. The turnover of coniferin in pine seedlings has been measured with a half life in the order of 60 to 120 hr, but a quantitative correlation between coniferin turnover and lignification could not be established [PMID 27355]. Coniferin accumulation appears to be under hormonal control. The metabolization of exogenous coniferin in dependence on hormone supplements has been demonstrated in cell cultures of Pinus strobus cambium. A combination of auxin-cytokinin in the media quickly abolished exogenous applied coniferin whereas the control experiment (auxin and cytokinin alone) had no such effect. It was discussed that a defined ratio of auxin to cytokinin promotes coniferin hydrolysis as demonstrated in various plant tissues and that the varying ratio of this plant hormones throughout the cambial region may be the regulative principle for the observed spatial and temporal phenomenon of accumulation or disappearance of coniferin. Proof for the significance of exogenous and endogenous signals on the biosynthesis of phenylpropanoids and their derivatives is also the recently published accumulation of coniferin and syringin upon light induction in roots of Arabidopsis thaliana [PMID 15144378]. The reported coniferin accumulation is the result of a high-irradiance response (HIR) demonstrating the involvement of primary photoreceptors such as phytochrome and cryptochrome. About the pathway: The most prominent monolignol glucoside accumulating in a variety of plants is the 4-O-β-D-glucopyranoside of trans-coniferyl alcohol, i.e. coniferin. The enzyme catalyzing the formation of coniferin has been purified from different plant sources [PMID 10853] and appears to be most active in developing xylem of gymnosperms [PMID 6210530] [PMID 11430981]. The UDPG:coniferyl alcohol glucosyltransferase (CAGT) also glucosylates sinapyl alcohol with high efficiency in pine cambium and cell cultures of Forsythia and Rosa spec. [PMID 10853]. In addition, coniferyl and sinapyl aldehydes have been converted with comparable catalytic efficiency [PMID 6210530] [PMID 11430981] [PMID 10853] (monolignol glucosides biosynthesis). The coniferin specific β-glucosidase (and isomers thereof) was isolated from the differentiating xylem of pines and characterized with regard to biochemical and molecular features [PMID 7765617] [PMID 7724669] [PMID 10412914]. The β-glucosidase specifically acts on coniferin and syringin and has been shown to be exclusively localized to the differentiating xylem [PMID 7724669] supporting a potential role of the enzyme in the lignification process. The in vitro finding that coniferylaldehyde glucoside can be enzymatically derive from coniferin and that the aldehyde glucoside can be deglucosylated to yield coniferylaldehyde suggest an alternative pathway for coniferin to enter the monolignol biosynthetic route [PMID 15986215].

Reaction steps:
1. UDP-α-D-glucose + coniferyl alcohol => H+ + coniferin + UDP (EC 2.4.1.111; 2.4.1.111-RXN)
   enzyme: coniferyl alcohol glucosyltransferase, encoded by Mapoly0109s0002, Mapoly0082s0001, Mapoly0056s0098, Mapoly0056s0100, Mapoly0047s0001
   follows step 2
2. H2O + coniferin => coniferyl alcohol + D-glucopyranose (EC 3.2.1.126; CONIFERIN-BETA-GLUCOSIDASE-RXN)
   enzyme: coniferin beta-glucosidase, encoded by Mapoly0182s0005

Genes (6): Mapoly0109s0002, Mapoly0082s0001, Mapoly0056s0098, Mapoly0056s0100, Mapoly0047s0001, Mapoly0182s0005
